LPS core biosynthesis in Candidatus Pantoea carbekii

Class: Bacterial outer membrane biogenesis. Proteins placed by automatic annotation (unreviewed entries).

Member: ADP-glyceromanno-heptose 6-epimerase (EC 5.1.3.20). Genes: hldD (HHS_00950, U3U5F1)
  ADP-D-glycero-beta-D-manno-heptose = ADP-L-glycero-beta-D-manno-heptose [RHEA:17577]
Member: lipid IVA 3-deoxy-D-manno-octulosonic acid transferase (EC 2.4.99.12); (Kdo)-lipid IVA 3-deoxy-D-manno-octulosonic acid transferase (EC 2.4.99.13). Genes: kdtA (HHS_00900, U3U5E5)
  lipid IVA (E. coli) + CMP-3-deoxy-beta-D-manno-octulosonate = alpha-Kdo-(2->6)-lipid IVA (E. coli) + CMP + H(+) [RHEA:28066]
  alpha-Kdo-(2->6)-lipid IVA (E. coli) + CMP-3-deoxy-beta-D-manno-octulosonate = alpha-Kdo-(2->4)-alpha-Kdo-(2->6)-lipid IVA (E. coli) + CMP + H(+) [RHEA:28062]
